Organism: Chlorobaculum parvum NCIB 8327. Proteins placed by automatic annotation (unreviewed entries).

Member: 3,8-divinyl protochlorophyllide a 8-vinyl-reductase (NADPH) (EC 1.3.1.75). Genes: Cpar_0956 (B3QN62), Cpar_1021 (B3QNC6)
  protochlorophyllide a + NADP(+) = 3,8-divinyl protochlorophyllide a + NADPH + H(+) [RHEA:48884]

Pathway: chlorophyll biosynthesis (porphyrin-containing compound metabolism) in Chlorobaculum parvum NCIB 8327.
